GMP biosynthesis in Geobacter pickeringii

Class: Purine metabolism. Proteins placed by automatic annotation (unreviewed entries).

Sub-pathway: GMP from XMP (L-Gln route)
Step 1 of 1: GMP synthase (glutamine-hydrolyzing) (EC 6.3.5.2). Genes: guaA (GPICK_10170, A0A0B5BET5)
  XMP + L-glutamine + ATP + H2O = GMP + L-glutamate + AMP + diphosphate + 2 H(+) [RHEA:11680]
